Nucleotides and nucleic acids in Xanthomonas maliensis M97
Subsystem of EMBL GEMs Xanthomonas maliensis M97, a genome-scale metabolic model of Xanthomonas maliensis M97. It holds 3 reactions and 2 genes.
The model file names no subsystems; reactions are grouped by the subsystem or pathway that their identifiers have in BiGG, VMH, KEGG or MetaCyc, so a group may be only a fragment of its pathway.

reaction | equation | compartment | EC | gene rule | PMID
Deoxycytidine kinase | ATP + Deoxycytidine => ADP + DCMP + H+ | cytosol | 2.7.1.145, 2.7.1.213, 2.7.1.74 | - | -
Deoxyinosine kinase | ATP + Deoxyinosine => ADP + DIMP | cytosol | - | - | -
Uricase | 2 H2O + O2 + Urate => Allantoin + CO2 + Hydrogen peroxide | cytosol | 1.7.3.3 | WP_022970628.1 or WP_031338254.1 | -